Nucleotide salvage pathway in Bilophila wadsworthia 3 1 6
Subsystem of AGORA2 Bilophila wadsworthia 3 1 6, a genome-scale metabolic model of Bilophila wadsworthia 3 1 6, version 2.01. It holds 3 reactions and 4 genes.

- Guanine + 5-Phospho-alpha-D-ribose 1-diphosphate → GMP + Diphosphate in the cytosol. Guanine Phosphoribosyltransferase (EC 2.4.2.22, 2.4.2.7, 2.4.2.8), encoded by 563192.3.peg.2281 or 563192.3.peg.2835.
- Hypoxanthine + 5-Phospho-alpha-D-ribose 1-diphosphate → IMP + Diphosphate in the cytosol. Hypoxanthine Phosphoribosyltransferase (Hypoxanthine) (EC 2.4.2.8), encoded by 563192.3.peg.2835.
- 5-Phospho-alpha-D-ribose 1-diphosphate + uracil → Diphosphate + UMP in the cytosol. uracil phosphoribosyltransferase (EC 2.4.2.9), encoded by 563192.3.peg.3519 or (563192.3.peg.3519 and 563192.3.peg.999).

Genes: 563192.3.peg.2281, 563192.3.peg.2835, 563192.3.peg.3519, 563192.3.peg.999